L-methionine biosynthesis via de novo pathway in [Actinobacillus] rossii

Class: Amino-acid biosynthesis. Proteins placed by automatic annotation (unreviewed entries).

Sub-pathway: L-homoserine from L-aspartate
Step 1 of 3: aspartate kinase (EC 2.7.2.4). Genes: lysC (NCTC10801_02583, A0A380U3S0)
  L-aspartate + ATP = 4-phospho-L-aspartate + ADP [RHEA:23776]
Step 1 of 3: aspartate kinase (EC 2.7.2.4); homoserine dehydrogenase (EC 1.1.1.3). Genes: thrA (NCTC10801_01248, A0A380TSS8)
  L-aspartate + ATP = 4-phospho-L-aspartate + ADP [RHEA:23776]
  L-homoserine + NAD(+) = L-aspartate 4-semialdehyde + NADH + H(+) [RHEA:15757]
  L-homoserine + NADP(+) = L-aspartate 4-semialdehyde + NADPH + H(+) [RHEA:15761]
Step 2 of 3: aspartate-semialdehyde dehydrogenase (EC 1.2.1.11). Genes: asd (NCTC10801_00548, A0A380TML3)
  L-aspartate 4-semialdehyde + phosphate + NADP(+) = 4-phospho-L-aspartate + NADPH + H(+) [RHEA:24284]

Sub-pathway: L-methionine from L-homocysteine (MetE route)
Step 1 of 1: 5-methyltetrahydropteroyltriglutamate--homocysteine S-methyltransferase (EC 2.1.1.14). Genes: metE (NCTC10801_00409, A0A380TMX3)
  5-methyltetrahydropteroyltri-L-glutamate + L-homocysteine = tetrahydropteroyltri-L-glutamate + L-methionine [RHEA:21196]

Sub-pathway: L-methionine from L-homocysteine (MetH route)
Step 1 of 1: methionine synthase (EC 2.1.1.13). Genes: metH (NCTC10801_02304, A0A380U2Z9)
  (6S)-5-methyl-5,6,7,8-tetrahydrofolate + L-homocysteine = (6S)-5,6,7,8-tetrahydrofolate + L-methionine [RHEA:11172]

Sub-pathway: O-acetyl-L-homoserine from L-homoserine
Step 1 of 1: homoserine O-acetyltransferase (EC 2.3.1.31). Genes: metX (NCTC10801_01526, A0A380TTH4)
  L-homoserine + acetyl-CoA = O-acetyl-L-homoserine + CoA [RHEA:13701]
